Organism: Homo sapiens

Components:
SSTR1 (Somatostatin receptor type 1, UniProt P30872)
SSRP1 (FACT complex subunit SSRP1, UniProt Q08945)
MMS22L (Protein MMS22-like, UniProt Q6ZRQ5)

hu.MAP: huMAP3_00545.1
Evidence: machine learning method evidence used in automatic assertion (ECO:0008004)

Complex: Predicted complex MMS22L-SSRP1-SSTR1
Complex Portal accession: CPX-20428